Nmur2
Organism: Rattus norvegicus (translated from human by orthology)
Evidence: text mining, prediction, high-throughput screens or automatic expansion of pathway diagrams; not curated as such by hand
Identifier: Q9ESQ4
Protein name: Neuromedin-U receptor 2

Text-mined or predicted regulation:
1. Transcription factors without a cited paper, each regulates transcription of Nmur2: A0A8I5ZMQ8, Egr1, Esr1, Foxa1, Gata3, Prdm14, Runx1, Tal1, Tfap2c, Tp53 [PAZAR, DoRothEA confidence D]